A KEGG organism pathway
Organism: Aquimarina rhodophyticola (Prokaryotes > Bacteria > Bacteroidota > Aquimarina)
Projected from a reference pathway through KEGG orthologs, so not all of it need apply to this organism.
Only part of this genome's gene assignments is listed here.

## Reactions
  UDP-N-acetyl-alpha-D-glucosamine => UDP-2-acetamido-2,6-dideoxy-beta-L-arabino-hexos-4-ulose. UDP-N-acetyl-alpha-D-glucosamine <=> UDP-2-acetamido-2,6-dideoxy-beta-L-arabino-hexos-4-ulose + H2O (R09697, EC 4.2.1.115). Catalysed by UDP-N-acetylglucosamine 4,6-dehydratase: pseB (ACE939_13100).
  2,4-Bis(acetamido)-2,4,6-trideoxy-beta-L-altropyranose => Pseudaminic acid. 2,4-Bis(acetamido)-2,4,6-trideoxy-beta-L-altropyranose + Phosphoenolpyruvate + H2O <=> Pseudaminic acid + Orthophosphate (R09841, EC 2.5.1.97). Catalysed by pseudaminic acid synthase: pseI (ACE939_13080).
  D-Arabinose 5-phosphate => 3-Deoxy-D-manno-octulosonate 8-phosphate. 3-Deoxy-D-manno-octulosonate 8-phosphate + Orthophosphate <=> Phosphoenolpyruvate + D-Arabinose 5-phosphate + H2O (R03254, EC 2.5.1.55). Catalysed by 2-dehydro-3-deoxyphosphooctonate aldolase (KDO 8-P synthase): kdsA (ACE939_09885).

The pathway described above: O-Antigen nucleotide sugar biosynthesis - Aquimarina rhodophyticola
KEGG pathway arho00541
Class: Metabolism > Glycan biosynthesis and metabolism
